Histidine biosynthesis in Peptoniphilus harei NCTC13077

Genome GCF_900638565.1 (Tissierellia); 2 of 11 orthologous groups present.

- PrsA, Phosphoribosylpyrophosphate synthetase (COG0462; EC 2.7.6.1): EL281_RS06000 (WP_112889950.1, 316 aa)
- HIS2, Histidinol phosphatase, PHP family (COG1387; EC 3.1.3.15): EL281_RS05260 (WP_126439446.1, 245 aa)
Not found in this genome: HisG (COG0040), HisI2 (COG0140), HisI1 (COG0139), HisA (COG0106), HisF (COG0107), HisH (COG0118), HisB2 (COG0131), HisB1/GmhB (COG0241), HisD (COG0141)
